Acylcarnitine 3,11-Dihydroxytetradecanoylcarnitine (SMP0124141, PW125597)

Organism: Homo sapiens
Category: Metabolic

Reactions among these elements:
1. Malonyl-CoA => Acetyl-CoA + Carbon dioxide; catalyst: Malonyl-CoA decarboxylase, mitochondrial (MLYCD)
2. Acetyl-CoA + L-Carnitine <=> L-Acetylcarnitine + Coenzyme A; catalyst: Carnitine O-acetyltransferase (CRAT)
3. L-Acetylcarnitine + L-Carnitine => Acetyl-CoA + Coenzyme A; catalyst: Carnitine O-acetyltransferase (CRAT)
4. Acetyl-CoA => Malonyl-CoA; catalyst: Acetyl-CoA carboxylase 1 (ACACA)

Proteins:
Carnitine O-palmitoyltransferase 1, liver isoform (CPT1A, P50416); Long-chain fatty acid transport protein 1 (SLC27A1, Q6PCB7); Mitochondrial carnitine/acylcarnitine carrier protein (SLC25A20, O43772); Long-chain-fatty-acid--CoA ligase 1 (ACSL1, P33121); Acetyl-CoA carboxylase 1 (ACACA, Q13085); Malonyl-CoA decarboxylase, mitochondrial (MLYCD, O95822); Carnitine O-palmitoyltransferase 2, mitochondrial (CPT2, P23786); Carnitine O-acetyltransferase (CRAT, P43155); Transporter

Genes in the diagram:
SLC22A5

Compounds and other labels in the diagram:
Acetyl-CoA; Adenosine monophosphate; Adenosine triphosphate; Biotin; Carbon dioxide; Coenzyme A; Fatty Acids; L-Acetylcarnitine; L-Carnitine; Magnesium; Malonyl-CoA; Manganese; Pyrophosphate

Summary:
3,11-Dihydroxytetradecanoylcarnitine is an acylcarnitine. The general role of acylcarnitines is to transport acyl-groups, organic acids and fatty acids, from the cytoplasm into the mitochondria so that they can be broken down to produce energy. As part of this process, 3,11-dihydroxytetradecanoic acid is first transported into the cell via the long-chain fatty acid transport protein 1 (FATP1). Once inside the cell it undergoes a reaction to form an acyl-CoA derivative called 3,11-dihydroxytetradecanoyl-CoA. This reaction is facilitated by the long-chain fatty-acid CoA ligase 1 protein, which adds a CoA moiety to appropriate acyl groups. Many acyl-CoA groups will then further react with other zwitterionic compounds such as carnitine (to form acylcarnitines) and amino acids (to form acyl amides). The carnitine needed to form acylcarnitines inside the cell is transported into the cell by the organic cation/carnitine transporter 2. In forming an acylcarnitine derivative, 3,11-dihydroxytetradecanoyl-CoA reacts with L-carnitine to form 3,11-dihydroxytetradecanoylcarnitine. This reaction is catalyzed by carnitine O-palmitoyltransferase. This enzyme resides in the mitochondrial outer membrane. While this reaction takes place, the 3,11-dihydroxytetradecanoylcarnitine is moved into the mitochondrial intermembrane space. Following the reaction, the newly synthesized acylcarnitine is transported into the mitochondrial matrix by a mitochondrial carnitine/acylcarnitine carrier protein found in the mitochondrial inner membrane. Once in the matrix, 3,11-dihydroxytetradecanoylcarnitine can react with the carnitine O-palmitoyltransferase 2 enzyme found in the mitochondrial inner membrane to once again form 3,11-dihydroxytetradecanoyl-CoA and L-carnitine. 3,11-Dihydroxytetradecanoyl-CoA then enters into the mitochondrial beta-oxidation pathway to form aceytl-CoA. Acetyl-CoA can go on to enter the TCA cycle, or it can react with L-carnitine to form L-acetylcarnitine in a reaction catalyzed by Carnitine O-acetyltransferase. This reaction can occur in both directions, and L-acetylcarnitine and CoA can react to form acetyl-CoA and L-carnitine in certain circumstances. Finally, acetyl-CoA in the cytosol can be catalyzed by acetyl-CoA carboxylase 1 to form malonyl-CoA, which inhibits the action of carnitine O-palmitoyltransferase 1, thereby preventing 3,11-dihydroxytetradecanoylcarnitine from forming and thereby preventing it from being transported into the mitochondria.

References:
PMID 1607358, PMID 8584017, PMID 14702039, PMID 12189492, PMID 7892212